Organism: Calamus simplicifolius
Source: MapMan bin assignment (PLAZA 5.0)

Reductase (2):
CALSI_Maker00028726 CALSI_Maker00031191

Nitrite reductase (1):
CALSI_Maker00005810

MapMan bin: Nutrient uptake > nitrogen assimilation > nitrate assimilation
Identifier: 25.1.3
Parent bin: Nutrient uptake > nitrogen assimilation
Child terms with annotated genes: Nutrient uptake > nitrogen assimilation > nitrate assimilation > nitrate reductase (2); Nutrient uptake > nitrogen assimilation > nitrate assimilation > nitrite reductase (1)
